MapMan bin: Protein modification > phosphorylation > protein kinase (NAK)
Species: Actinidia chinensis
Database: MapMan bin assignment (PLAZA 5.0)
Identifier: 18.4.13
Parent bin: Protein modification > phosphorylation

Genes assigned to this bin (3):
- Actinidia10431
- Actinidia18962
- Actinidia21571
